L-isoleucine biosynthesis in Minwuia thermotolerans

Class: Amino-acid biosynthesis. Proteins placed by automatic annotation (unreviewed entries).

Sub-pathway: 2-oxobutanoate from pyruvate
Step 1 of 3: (R)-citramalate synthase (EC 2.3.3.21). Genes: CVT23_10760 (A0A2M9G1E7)
  pyruvate + acetyl-CoA + H2O = (3R)-citramalate + CoA + H(+) [RHEA:19045]

Sub-pathway: L-isoleucine from 2-oxobutanoate
Step 1 of 4: acetolactate synthase (EC 2.2.1.6). Genes: CVT23_05085 (A0A2M9G4U6), CVT23_05080 (A0A2M9G4V8)
  2 pyruvate + H(+) = (2S)-2-acetolactate + CO2 [RHEA:25249]
Step 2 of 4: ketol-acid reductoisomerase (NADP(+)) (EC 1.1.1.86); ketol-acid reductoisomerase [NAD(P)(+)] (EC 1.1.1.383). Genes: ilvC (CVT23_05090, A0A2M9G4Z9)
  (2R)-2,3-dihydroxy-3-methylbutanoate + NADP(+) = (2S)-2-acetolactate + NADPH + H(+) [RHEA:22068]
  (2R,3R)-2,3-dihydroxy-3-methylpentanoate + NADP(+) = (S)-2-ethyl-2-hydroxy-3-oxobutanoate + NADPH + H(+) [RHEA:13493]
Step 3 of 4: dihydroxy-acid dehydratase (EC 4.2.1.9). Genes: ilvD (CVT23_09790, A0A2M9G2V7)
  (2R)-2,3-dihydroxy-3-methylbutanoate = 3-methyl-2-oxobutanoate + H2O [RHEA:24809]
  (2R,3R)-2,3-dihydroxy-3-methylpentanoate = (S)-3-methyl-2-oxopentanoate + H2O [RHEA:27694]
Step 4 of 4: branched-chain-amino-acid transaminase (EC 2.6.1.42). Genes: ilvE (CVT23_15565, A0A2M9FZ52)
  L-leucine + 2-oxoglutarate = 4-methyl-2-oxopentanoate + L-glutamate [RHEA:18321]
  L-valine + 2-oxoglutarate = 3-methyl-2-oxobutanoate + L-glutamate [RHEA:24813]
  L-isoleucine + 2-oxoglutarate = (S)-3-methyl-2-oxopentanoate + L-glutamate [RHEA:24801]
